EMBL GEMs Haemophilus somnus 2336: Methionine Metabolism
Organism: Haemophilus somnus 2336
19 reactions and 13 genes.
The model file names no subsystems; reactions are grouped by the subsystem or pathway that their identifiers have in BiGG, VMH, KEGG or MetaCyc, so a group may be only a fragment of its pathway.

reaction | equation | compartment | EC | gene rule | PMID
HSERTA: Homoserine O trans acetylase | Acetyl-CoA + L-Homoserine ⇌ CoA + O Acetyl L homoserine | cytosol | 2.3.1.31 | metX | -
METB1: Metb1 | L-Cysteine + O Acetyl L homoserine → Acetate + L-Cystathionine + H+ | cytosol | 2.5.1.48 | - | -
CYSTL: Cystathionine b-lyase | L-Cystathionine + H2O → L-Homocysteine + Ammonium + Pyruvate | cytosol | 4.4.1.8 | HSM_RS06520 or metC | -
METS: Methionine synthase | 5-Methyltetrahydrofolate + L-Homocysteine → H+ + L-Methionine + 5,6,7,8-Tetrahydrofolate | cytosol | 2.1.1.13 | metE | -
METAT: Methionine adenosyltransferase | ATP + H2O + L-Methionine → S-Adenosyl-L-methionine + Phosphate + Diphosphate | cytosol | 2.5.1.6 | metK | -
CYTOM: Cytosine 5 methyltransferase | S-Adenosyl-L-methionine + Cytosine ⇌ S-Adenosyl-L-homocysteine + H+ + 5-Methylcytosine | cytosol | 2.1.1.37 | WP_012341753.1 | -
AHCYSNS: S-adenosylhomocysteine nucleosidase | S-Adenosyl-L-homocysteine + H2O → Adenine + S-Ribosyl-L-homocysteine | cytosol | 3.2.2.9 | mtnN | -
RHCCE: S-ribosylhomocysteine cleavage enzyme | S-Ribosyl-L-homocysteine → 4,5-dihydroxy-2,3-pentanedione + L-Homocysteine | cytosol | 4.4.1.21 | luxS | -
DHPTDCs2: 4,5-dihydroxy-2,3-pentanedione cyclization (spontaneous) | 4,5-dihydroxy-2,3-pentanedione → (2R,4S)-2-methyl-2,4-dihydroxydihydrofuran-3-one | cytosol | - | none (spontaneous) | -
MTHTHFSs: (2R,4S)-2-methyl-2,3,3,4-tetrahydroxytetrahydrofuran synthesis (spontaneous) | H2O + (2R,4S)-2-methyl-2,4-dihydroxydihydrofuran-3-one → (2R,4S)-2-methyl-2,3,3,4-tetrahydroxytetrahydrofuran | cytosol | - | none (spontaneous) | -
METS_1: METS | 5-Methyltetrahydrofolate + L-Homocysteine → L-Methionine + 5,6,7,8-Tetrahydrofolate | cytosol | 2.1.1.13 | metE | -
METGL: Methionine g lyase | H2O + L-Methionine → 2-Oxobutanoate + Ammonium + Methanethiol | cytosol | 4.4.1.11 | - | -
METOX1s: Methionine oxidation (spontaneous) | Hydrogen peroxide + L-Methionine → H2O + L-Methionine Sulfoxide | cytosol | - | none (spontaneous) | -
METSOXR1: L-methionine-S-oxide reductase | L-Methionine Sulfoxide + Reduced thioredoxin → H2O + L-Methionine + Oxidized thioredoxin | cytosol | 1.8.4.14 | WP_012340936.1 or (trxA and torA) or (trxA and WP_012340936.1) or (torA and HSM_RS06825) or (HSM_RS06825 and WP_012340936.1) | -
METOX2s: Methionine oxidation 2 (spontaneous) | Hydrogen peroxide + L-Methionine → H2O + L-methionine-R-sulfoxide | cytosol | - | none (spontaneous) | -
METSOXR2: L-methionine-R-sulfoxide reductase | L-methionine-R-sulfoxide + Reduced thioredoxin → H2O + L-Methionine + Oxidized thioredoxin | cytosol | 1.8.4.14 | WP_012340936.1 | -
HSST: Homoserine O-succinyltransferase | L-Homoserine + Succinyl-CoA → CoA + O-Succinyl-L-homoserine | cytosol | 2.3.1.46 | - | -
SHSL2: O succinylhomoserine lyase  H2S | Hydrogen sulfide + O-Succinyl-L-homoserine → L-Homocysteine + Succinate | cytosol | 2.5.1.-, 2.5.1.48 | HSM_RS01435 | -
SHSL4r: O succinylhomoserine lyase  elimination   reversible | H2O + O-Succinyl-L-homoserine → 2-Oxobutanoate + H+ + Ammonium + Succinate | cytosol | 4.2.99.9 | HSM_RS01435 | -

Genes: mtnN, HSM_RS06520, metC, WP_012341753.1, metX, metK, metE, WP_012340936.1, trxA, torA, HSM_RS06825, luxS, HSM_RS01435